Organism: Zea mays
Source: MapMan bin assignment (PLAZA 5.0)

Genes assigned to this bin (1):
- LOC103635785 (UTP--glucose-1-phosphate uridylyltransferase 3 chloroplastic)

MapMan bin: Lipid metabolism > galactolipid and sulfolipid biosynthesis > plastidial UDP-glucose pyrophosphorylase
Identifier: 5.3.5
Parent bin: Lipid metabolism > galactolipid and sulfolipid biosynthesis
